Organism: Streptomyces netropsis. Proteins placed by automatic annotation (unreviewed entries).

Sub-pathway: carbamoyl phosphate from L-arginine
Step 1 of 2: arginine deiminase (EC 3.5.3.6). Genes: arcA (FHS38_005849, A0A7W7PHY2)
  L-arginine + H2O = L-citrulline + NH4(+) [RHEA:19597]

Pathway: L-arginine degradation via ADI pathway (amino-acid degradation) in Streptomyces netropsis.
